Organism: Modestobacter versicolor. Proteins placed by automatic annotation (unreviewed entries).

Sub-pathway: L-threonine from L-aspartate
Step 1 of 5: aspartate kinase (EC 2.7.2.4). Genes: DMO24_10260 (A0A323V9X5)
  L-aspartate + ATP = 4-phospho-L-aspartate + ADP [RHEA:23776]
Step 2 of 5: aspartate-semialdehyde dehydrogenase (EC 1.2.1.11). Genes: asd (DMO24_10265, A0A323V9C6)
  L-aspartate 4-semialdehyde + phosphate + NADP(+) = 4-phospho-L-aspartate + NADPH + H(+) [RHEA:24284]
Step 3 of 5: homoserine dehydrogenase (EC 1.1.1.3). Genes: DMO24_09800 (A0A323V9T8)
  L-homoserine + NAD(+) = L-aspartate 4-semialdehyde + NADH + H(+) [RHEA:15757]
  L-homoserine + NADP(+) = L-aspartate 4-semialdehyde + NADPH + H(+) [RHEA:15761]
Step 5 of 5: threonine synthase (EC 4.2.3.1). Genes: DMO24_09795 (A0A323VQB7)
  O-phospho-L-homoserine + H2O = L-threonine + phosphate [RHEA:10840]

Pathway: L-threonine biosynthesis (amino-acid biosynthesis) in Modestobacter versicolor.
